Ectoine biosynthesis in Thalassococcus halodurans

Class: Amine and polyamine biosynthesis. Proteins placed by automatic annotation (unreviewed entries).

Sub-pathway: L-ectoine from L-aspartate 4-semialdehyde
Step 1 of 3: diaminobutyrate--2-oxoglutarate transaminase (EC 2.6.1.76). Genes: SAMN04488045_1815 (A0A1H5XCS4)
  L-2,4-diaminobutanoate + 2-oxoglutarate = L-aspartate 4-semialdehyde + L-glutamate [RHEA:11160]
Step 2 of 3: diaminobutyrate acetyltransferase (EC 2.3.1.178). Genes: ectA (SAMN04488045_1816, A0A1H5XD75)
  L-2,4-diaminobutanoate + acetyl-CoA = (2S)-4-acetamido-2-aminobutanoate + CoA + H(+) [RHEA:16901]
Step 3 of 3: ectoine synthase (EC 4.2.1.108). Genes: ectC (SAMN04488045_1814, A0A1H5XDE0)
  (2S)-4-acetamido-2-aminobutanoate = L-ectoine + H2O [RHEA:17281]
